Riboflavin biosynthesis in Rhizobium lentis

Class: Cofactor biosynthesis. Proteins placed by automatic annotation (unreviewed entries).

Sub-pathway: 2-hydroxy-3-oxobutyl phosphate from D-ribulose 5-phosphate
Step 1 of 1: 3,4-dihydroxy-2-butanone-4-phosphate synthase (EC 4.1.99.12). Genes: ribB (GGI59_004590, A0A7W8XHF9), ribB (GGI59_005358, A0A7W8XIX4)
  D-ribulose 5-phosphate = (2S)-2-hydroxy-3-oxobutyl phosphate + formate + H(+) [RHEA:18457]

Sub-pathway: riboflavin from 2-hydroxy-3-oxobutyl phosphate and 5-amino-6-(D-ribitylamino)uracil
Step 1 of 2: 6,7-dimethyl-8-ribityllumazine synthase (EC 2.5.1.78). Genes: ribH (GGI59_000461, A0A7W8UJY0), ribH (GGI59_001970, A0A7W8UMS0)
  (2S)-2-hydroxy-3-oxobutyl phosphate + 5-amino-6-(D-ribitylamino)uracil = 6,7-dimethyl-8-(1-D-ribityl)lumazine + phosphate + 2 H2O + H(+) [RHEA:26152]

Not placed at a step:
Other members. Genes: GGI59_001963 (A0A7W8XEA0)
